Organism: Desulfopila aestuarii DSM 18488. Proteins placed by automatic annotation (unreviewed entries).

Sub-pathway: sirohydrochlorin from precorrin-2
Step 1 of 1: precorrin-2 dehydrogenase (EC 1.3.1.76). Genes: SAMN02745220_03037 (A0A1M7YAQ6)
  precorrin-2 + NAD(+) = sirohydrochlorin + NADH + 2 H(+) [RHEA:15613]

Not placed at a step:
Other members. Genes: SAMN02745220_01884 (A0A1M7Y522)

Pathway: siroheme biosynthesis (porphyrin-containing compound metabolism) in Desulfopila aestuarii DSM 18488.
